Myo-inositol degradation into D-glucuronate in Scyliorhinus torazame

Class: Polyol metabolism. Proteins placed by automatic annotation (unreviewed entries).

Sub-pathway: D-glucuronate from myo-inositol
Step 1 of 1: inositol oxygenase (EC 1.13.99.1). Genes: scyTo_0011848 (A0A401NWJ6)
  myo-inositol + O2 = D-glucuronate + H2O + H(+) [RHEA:23696]
